Teichoic acid biosynthesis - Maize bushy stunt phytoplasma
KEGG pathway mbp00552
Organism: Maize bushy stunt phytoplasma (Prokaryotes > Bacteria > Mycoplasmatota > Phytoplasma)
The steps and any description are KEGG's general ones. This genome's genes are matched to them by orthology.
Class: Metabolism > Glycan biosynthesis and metabolism

Teichoic acids (TAs) are a class of cell surface glycopolymers found in the cell wall of Gram-positive bacteria. They are anionic polymers consisting of glycerol phosphate (GroP) or ribitol phosphate (RboP) repeat units linked by phosphodiester bonds. There are two types of teichoic acids: wall teichoic acid (WTA), which is attached to peptidoglycan by a disaccharide linkage unit, and lipoteichoic acid (LTA), which is attached to the plasma membrane by the Glc-DAG anchor. The repat units of both WTA and LTA may further be modified by glycosyl residues and/or D-alanine esters, generating structural variations.

Reactions:
UDP-D-glucose + 1,2-Diacyl-sn-glycerol => alpha-Glc-DAG. UDP-D-glucose + 1,2-Diacyl-sn-glycerol <=> UDP + alpha-Glc-DAG (R12902, EC 2.4.1.337). Catalysed by 1,2-diacylglycerol 3-alpha-glucosyltransferase: mgs (MBSPM3_v1c0110), mgs (MBSPM3_v1c0120).
